Organism: Mesobacillus boroniphilus JCM 21738. Proteins placed by automatic annotation (unreviewed entries).

Sub-pathway: 2-hydroxy-3-oxobutyl phosphate from D-ribulose 5-phosphate
Step 1 of 1: 3,4-dihydroxy-2-butanone-4-phosphate synthase (EC 4.1.99.12); GTP cyclohydrolase II (EC 3.5.4.25). Genes: ribB (JCM21738_4996, W4RWE0)
  D-ribulose 5-phosphate = (2S)-2-hydroxy-3-oxobutyl phosphate + formate + H(+) [RHEA:18457]
  GTP + 4 H2O = 2,5-diamino-6-hydroxy-4-(5-phosphoribosylamino)-pyrimidine + formate + 2 phosphate + 3 H(+) [RHEA:23704]

Sub-pathway: riboflavin from 2-hydroxy-3-oxobutyl phosphate and 5-amino-6-(D-ribitylamino)uracil
Step 1 of 2: 6,7-dimethyl-8-ribityllumazine synthase (EC 2.5.1.78). Genes: ribH (JCM21738_4998, W4RUI7)
  (2S)-2-hydroxy-3-oxobutyl phosphate + 5-amino-6-(D-ribitylamino)uracil = 6,7-dimethyl-8-(1-D-ribityl)lumazine + phosphate + 2 H2O + H(+) [RHEA:26152]

Not placed at a step:
Other members. Genes: JCM21738_4997 (W4RU76), JCM21738_4993 (W4RUI2), JCM21738_4994 (W4RV33)

Pathway: riboflavin biosynthesis (cofactor biosynthesis) in Mesobacillus boroniphilus JCM 21738.
